Metabolic network rhea_LACLA of Lactococcus lactis subsp. lactis (strain IL1403) (Streptococcus lactis): one group of reactions.

- ferredoxin--NADP(+) reductase: 2 oxidized [2Fe-2S]-[ferredoxin] + NADPH <=> 2 reduced [2Fe-2S]-[ferredoxin] + NADP(+) [generic compartment 1]. Genes: L00196

Group: Oxidoreductases: acting on iron-sulfur proteins as donors (EC 1.18)
